# Cationic antimicrobial peptide (CAMP) resistance - Microbulbifer variabilis
KEGG pathway mvb01503
Organism: Microbulbifer variabilis (Prokaryotes > Bacteria > other Gammaproteobacteria > Microbulbifer)
Projected from a reference pathway through KEGG orthologs, so not all of it need apply to this organism.
Only part of this genome's gene assignments is listed here.
Class: Human Diseases > Drug resistance: antimicrobial

Interactions and regulation (reference wiring, genes placed by orthology)
  C18G peptide activates MJO52_06790 [phoQ].
  lpxA activates KDO2-lipid A.

Genes
  lpxA (MJO52_14875): acyl-ACP--UDP-N-acetylglucosamine O-acyltransferase [K00677; EC 2.3.1.129]
  MJO52_01300: N-acetylmuramoyl-L-alanine amidase [K01448; EC 3.5.1.28]
  MJO52_01945: efflux RND transporter periplasmic adaptor subunit [K03585]
  MJO52_02900: efflux RND transporter periplasmic adaptor subunit [K03585]
  MJO52_00330: thiol:disulfide interchange protein DsbA\/DsbL [K03673; EC 1.8.4.15]
  MJO52_15060: peptidylprolyl isomerase [K03767; EC 5.2.1.8]
  MJO52_14615: Do family serine endopeptidase [K04771; EC 3.4.21.107]
  MJO52_17965: serine protease [K04771; EC 3.4.21.107]
  MJO52_06790: ATP-binding protein [K07637; EC 2.7.13.3]
